EMBL GEMs Fervidobacterium gondwanense DSM 13020: Central Metabolism
Organism: Fervidobacterium gondwanense DSM 13020
5 reactions and 5 genes.
The model file names no subsystems; reactions are grouped by the subsystem or pathway that their identifiers have in BiGG, VMH, KEGG or MetaCyc, so a group may be only a fragment of its pathway.

reaction | equation | compartment | EC | gene rule | PMID
Isobutyryl-CoA mutase | Butanoyl-CoA <=> Isobutyryl-CoA | cytosol | 5.4.99.13 | QO060_RS00210 [WP_072757492_1] and QO060_RS06605 [WP_072759270_1] | -
Inositol 2-dehydrogenase | Myo-Inositol + NAD+ => H+ + NADH + 2-Inosose | cytosol | 1.1.1.18 | QO060_RS00065 [WP_072757449_1] | -
3-oxoacid CoA-transferase (Succinyl-CoA: acetoacetate) | Acetoacetate + Succinyl-CoA => Acetoacetyl-CoA + Succinate | cytosol | 2.8.3.5 | WP_072758339.1 | -
Pyruvate,phosphate dikinase. | ATP + Phosphate + Pyruvate => AMP + H+ + Phosphoenolpyruvate + Diphosphate | cytosol | 2.7.9.1 | ppdK [WP_072758187_1] | -
Ribulose-bisphosphate carboxylase | CO2 + H2O + D-Ribulose 1,5-bisphosphate => 2 3-Phospho-D-glycerate + 2 H+ | cytosol | 4.1.1.39 | - | -

Genes: QO060_RS00210, QO060_RS06605, QO060_RS00065, WP_072758339.1, ppdK